Organism: Lotus japonicus
Source: MapMan bin assignment (PLAZA 5.0)

Genes assigned to this bin (1):
- Lj1g0015045

MapMan bin: RNA processing > organelle machinery > RNA modification > C-to-U RNA editing > PPR-type RNA editing factor activities > RNA editing factor (MEF19)
Identifier: 16.11.3.3.4.14
Parent bin: RNA processing > organelle machinery > RNA modification > C-to-U RNA editing > PPR-type RNA editing factor activities
